A KEGG organism pathway
Organism: Lawsonella clevelandensis (Prokaryotes > Bacteria > Actinomycetota > Lawsonella)
The steps and any description are KEGG's general ones. This genome's genes are matched to them by orthology.

Reactions:
* 1D-myo-Inositol 3-phosphate => myo-Inositol. 1D-myo-Inositol 3-phosphate + H2O <=> myo-Inositol + Orthophosphate (R01187, EC 3.1.3.25). Catalysed by myo-inositol-1(or 4)-monophosphatase: AL705_00715.
* Inositol 1-phosphate => myo-Inositol. Inositol 1-phosphate + H2O <=> myo-Inositol + Orthophosphate (R01185, EC 3.1.3.25). Catalysed by myo-inositol-1(or 4)-monophosphatase: AL705_00715.
* Glycerone phosphate => D-Glyceraldehyde 3-phosphate. D-Glyceraldehyde 3-phosphate <=> Glycerone phosphate (R01015, EC 5.3.1.1). Catalysed by triosephosphate isomerase (TIM): AL705_00290.
* myo-Inositol 4-phosphate => myo-Inositol. myo-Inositol 4-phosphate + H2O <=> myo-Inositol + Orthophosphate (R01186, EC 3.1.3.25). Catalysed by myo-inositol-1(or 4)-monophosphatase: AL705_00715.

This pathway is Inositol phosphate metabolism - Lawsonella clevelandensis.
KEGG pathway cbq00562
Class: Metabolism > Carbohydrate metabolism
